A KEGG organism pathway
Organism: Ancylobacter sp. TS-1 (Prokaryotes > Bacteria > Alphaproteobacteria > Ancylobacter)
Derived from the reference map by orthology, which does not show that the pathway is active here.

[Reactions]
- 2,5-Dichloro-carboxymethylenebut-2-en-4-olide => 2,5-Dichloro-4-oxohex-2-enedioate. 2,5-Dichloro-carboxymethylenebut-2-en-4-olide + H2O <=> 2,5-Dichloro-4-oxohex-2-enedioate (R06835, EC 3.1.1.45). Catalysed by carboxymethylenebutenolidase: GBB76_01190.
- Chloroacetic acid => Glycolate. Chloroacetic acid + H2O <=> Glycolate + Hydrochloric acid (R05287, EC 3.8.1.3). Catalysed by haloacetate dehalogenase: GBB76_01040.
- cis-2-Chloro-4-carboxymethylenebut-2-en-1,4-olide => 2-Chloromaleylacetate. cis-2-Chloro-4-carboxymethylenebut-2-en-1,4-olide + H2O <=> 2-Chloromaleylacetate (R05511, EC 3.1.1.45). Catalysed by carboxymethylenebutenolidase: GBB76_01190.
- trans-4-Carboxymethylenebut-2-en-4-olide => 2-Maleylacetate. trans-4-Carboxymethylenebut-2-en-4-olide + H2O <=> 2-Maleylacetate (R06838, EC 3.1.1.45). Catalysed by carboxymethylenebutenolidase: GBB76_01190.
- cis-4-Carboxymethylenebut-2-en-4-olide => 2-Maleylacetate. cis-4-Carboxymethylenebut-2-en-4-olide + H2O <=> 2-Maleylacetate (R03893, EC 3.1.1.45). Catalysed by carboxymethylenebutenolidase: GBB76_01190.
- Protoanemonin => cis-Acetylacrylate. Protoanemonin + H2O <=> cis-Acetylacrylate (R05510, EC 3.1.1.45). Catalysed by carboxymethylenebutenolidase: GBB76_01190.
- 4-Chlorocatechol => 5-Chloro-2-hydroxymuconic semialdehyde. 4-Chlorocatechol + Oxygen <=> 5-Chloro-2-hydroxymuconic semialdehyde (R05406, EC 1.13.11.2). Catalysed by catechol 2,3-dioxygenase: GBB76_08925.
- 2,3,5-Trichlorodienelactone => 2,3,5-Trichloromaleylacetate. 2,3,5-Trichlorodienelactone + H2O <=> 2,3,5-Trichloromaleylacetate (R09136, EC 3.1.1.45). Catalysed by carboxymethylenebutenolidase: GBB76_01190.

This pathway is Chlorocyclohexane and chlorobenzene degradation - Ancylobacter sp. TS-1.
KEGG pathway anc00361
Class: Metabolism > Xenobiotics biodegradation and metabolism
